MapMan bin: Coenzyme metabolism > chlorophyll metabolism > chlorophyll homeostasis > regulatory factor (BCM)
Species: Durio zibethinus
Database: MapMan bin assignment (PLAZA 5.0)
Identifier: 7.13.3.1
Parent bin: Coenzyme metabolism > chlorophyll metabolism > chlorophyll homeostasis

Genes assigned to this bin (2):
- Duzib084G1060
- Duzib205G1837
